One subsystem of AGORA2 Tetragenococcus koreensis NBRC 106072, a genome-scale metabolic model of Tetragenococcus koreensis NBRC 106072, version 2.01: 11 reactions and 7 genes.

- chorismate + L-glutamine → 4-amino-4-deoxychorismate + L-glutamate in the cytosol. 4-amino-4-deoxychorismate synthase (EC 2.6.1.85), encoded by Tetragenococcus_koreensis_NBRC_106072__.RAST.CDS.1325.
- ATP + Dihydropteroate + L-glutamate → ADP + 7,8-Dihydrofolate + H+ + phosphate in the cytosol. dihydrofolate synthase (EC 6.3.2.12), encoded by Tetragenococcus_koreensis_NBRC_106072__.RAST.CDS.1731 and Tetragenococcus_koreensis_NBRC_106072__.RAST.CDS.1731.
- 7,8-Dihydrofolate + NADP+ ⇌ Folate + NADPH in the cytosol. dihydrofolate reductase (EC 1.5.1.3), encoded by Tetragenococcus_koreensis_NBRC_106072__.RAST.CDS.425 or Tetragenococcus_koreensis_NBRC_106072__.RAST.CDS.1813.
- 7,8-Dihydrofolate + H+ + NADPH ⇌ NADP+ + 5,6,7,8-Tetrahydrofolate in the cytosol. Dihydrofolate Reductase (EC 1.5.1.3), encoded by Tetragenococcus_koreensis_NBRC_106072__.RAST.CDS.1813 or Tetragenococcus_koreensis_NBRC_106072__.RAST.CDS.425.
- ATP + L-glutamate + 5,6,7,8-Tetrahydrofolate → ADP + H+ + phosphate + Tetrahydrofolyl-[Glu](2) in the cytosol. TetrahydrofolateL-glutamate gamma-ligase (ADP-forming) (EC 6.3.2.17), encoded by Tetragenococcus_koreensis_NBRC_106072__.RAST.CDS.1731 and Tetragenococcus_koreensis_NBRC_106072__.RAST.CDS.1731.
- ATP + Formate + 5,6,7,8-Tetrahydrofolate → 10-Formyltetrahydrofolate + ADP + phosphate in the cytosol. Formate-Tetrahydrofolate Ligase (EC 6.3.2.17), encoded by Tetragenococcus_koreensis_NBRC_106072__.RAST.CDS.970.
- 10-Formyltetrahydrofolate + ATP + 4 L-glutamate → 10-formyltetrahydrofolate-[Glu](5) + ADP + 3 H2O + H+ + phosphate in the cytosol. Folylpolyglutamate Synthetase (10Fthf) (EC 6.3.2.17), encoded by Tetragenococcus_koreensis_NBRC_106072__.RAST.CDS.1731 and Tetragenococcus_koreensis_NBRC_106072__.RAST.CDS.1731.
- H2O + 5,10-Methenyltetrahydrofolate ⇌ 10-Formyltetrahydrofolate + H+ in the cytosol. Methenyltetrahydrofolate Cyclohydrolase (EC 3.5.4.9), encoded by Tetragenococcus_koreensis_NBRC_106072__.RAST.CDS.970 or (Tetragenococcus_koreensis_NBRC_106072__.RAST.CDS.123 and Tetragenococcus_koreensis_NBRC_106072__.RAST.CDS.123).
- 5-formyltetrahydrofolate(2-) + ATP → ADP + 5,10-Methenyltetrahydrofolate + phosphate in the cytosol. 5-Formethyltetrahydrofolate Cyclo-Ligase (EC 6.3.3.2), encoded by Tetragenococcus_koreensis_NBRC_106072__.RAST.CDS.475.
- 5,10-Methylenetetrahydrofolate + NADP+ ⇌ 5,10-Methenyltetrahydrofolate + NADPH in the cytosol. Methylenetetrahydrofolate Dehydrogenase (NADP) (EC 1.5.1.5), encoded by Tetragenococcus_koreensis_NBRC_106072__.RAST.CDS.123 and Tetragenococcus_koreensis_NBRC_106072__.RAST.CDS.123.
- 5-Methyltetrahydrofolate + NADP+ ⇌ 2 H+ + 5,10-Methylenetetrahydrofolate + NADPH in the cytosol. methylenetetrahydrofolate reductase NADPH2 (EC 1.5.1.20), no gene assigned.

Subsystem: Folate metabolism